Organism: Streptomyces niveus. Proteins placed by automatic annotation (unreviewed entries).

Sub-pathway: isocitrate from oxaloacetate
Step 1 of 2: citrate synthase (unknown stereospecificity) (EC 2.3.3.16); citrate (Si)-synthase (EC 2.3.3.1). Genes: BBN63_23020 (A0A1U9QWU5)
  oxaloacetate + acetyl-CoA + H2O = citrate + CoA + H(+) [RHEA:16845]
Step 2 of 2: aconitate hydratase (EC 4.2.1.3). Genes: BBN63_06715 (A0A1U9QPQ6)
  citrate = D-threo-isocitrate [RHEA:10336]

Sub-pathway: succinyl-CoA from 2-oxoglutarate (dehydrogenase route)
Step 1 of 1: dihydrolipoyllysine-residue succinyltransferase (EC 2.3.1.61); oxoglutarate dehydrogenase (succinyl-transferring) (EC 1.2.4.2); 2-hydroxy-3-oxoadipate synthase (EC 2.2.1.5); 2-oxoglutarate decarboxylase (EC 4.1.1.71). Genes: kgd (BBN63_10300, A0A1U9QQQ5)
  N(6)-[(R)-dihydrolipoyl]-L-lysyl-[protein] + succinyl-CoA = N(6)-[(R)-S(8)-succinyldihydrolipoyl]-L-lysyl-[protein] + CoA [RHEA:15213]
  N(6)-[(R)-lipoyl]-L-lysyl-[protein] + 2-oxoglutarate + H(+) = N(6)-[(R)-S(8)-succinyldihydrolipoyl]-L-lysyl-[protein] + CO2 [RHEA:12188]
  glyoxylate + 2-oxoglutarate + H(+) = 2-hydroxy-3-oxoadipate + CO2 [RHEA:14341]
  2-oxoglutarate + H(+) = succinate semialdehyde + CO2 [RHEA:10524]

Sub-pathway: succinate from succinyl-CoA (ligase route)
Step 1 of 1: succinate--CoA ligase (ADP-forming) (EC 6.2.1.5); succinate--CoA ligase (GDP-forming) (EC 6.2.1.4). Genes: sucD (BBN63_04960, A0A1U9QN35), sucC (BBN63_04965, A0A1U9QNN7), sucD (BBN63_12395, A0A1U9QRM2), sucC (BBN63_12400, A0A1U9QS62)
  succinate + ATP + CoA = succinyl-CoA + ADP + phosphate [RHEA:17661]
  GTP + succinate + CoA = succinyl-CoA + GDP + phosphate [RHEA:22120]

Sub-pathway: fumarate from succinate (eukaryal route)
Step 1 of 1: succinate dehydrogenase (EC 1.3.5.1). Genes: BBN63_12145 (A0A1U9QRK6)
  a quinone + succinate = fumarate + a quinol [RHEA:40523]

Sub-pathway: (S)-malate from fumarate
Step 1 of 1: fumarate hydratase (EC 4.2.1.2). Genes: aspA (BBN63_11345, A0A1U9QR72)
  (S)-malate = fumarate + H2O [RHEA:12460]

Not placed at a step:
Other members. Genes: BBN63_19445 (A0A1U9QW80)

Pathway: tricarboxylic acid cycle (carbohydrate metabolism) in Streptomyces niveus.
